Pathway: Apoptosis - fly - Aotus nancymaae (Ma's night monkey)
KEGG pathway anan04214
Organism: Aotus nancymaae (Ma's night monkey) (Eukaryotes > Animals > Mammals > Primates)
Derived from the reference map by orthology, which does not show that the pathway is active here.
Class: Cellular Processes > Cell growth and death

## Interactions and regulation (reference wiring, genes placed by orthology)
  ELF2/ELF4/ELF1 induces expression of CASP7.
  PRDX2/PRDX4 inhibits XIAP.
  XIAP inhibits CASP7 and TRAF4.
  CASP7 inhibits BTF3L4/105733596 [EGD1]/135274188 [EGD1], LMNB2/LMNB1, EIF5/105714080 [EIF5] and PARP1.
  TRAF4 activates MAP3K5.
  MAP3K5 indirectly activates MAPK10/MAPK8/MAPK9.
  MAPK10/MAPK8/MAPK9 activates JUN by phosphorylation.
  JUN induces expression of DUSP10.
  DUSP10 inhibits MAPK10/MAPK8/MAPK9.
  EIF2AK3 activates ATF4.
  ATF4 inhibits and represses expression of XIAP.
  HTRA2 inhibits XIAP.
  CASP8 activates CASP7.
  EGFR/135271862 [EGFR] activates KRAS.
  KRAS activates BRAF.
  BRAF activates MAPK3/MAPK1.
  The complex of STK3 + SAV1 + LATS2/LATS1 inhibits and represses expression of XIAP.
  ATM activates TP63.
  ATR activates TP63.
  TRAF6 activates the complex of TAB2 + MAP3K7.
  MAP3K7 activates MAP2K7 by phosphorylation.
  MAP2K7 activates MAPK10/MAPK8/MAPK9 by phosphorylation.

## Genes
  BTF3L4 (105705075): transcription factor BTF3 homolog 4 isoform X1 [K01527]
  105733596: transcription factor BTF3-like [K01527]
  135274188: transcription factor BTF3 [K01527]
  APAF1 (105728869): apoptotic protease-activating factor [K02084]
  BOK (105705501): Bcl-2-related ovarian killer protein [K02561]
  TRAF6 (105717285): (RefSeq) TNF receptor-associated factor 6 isoform X1 [K03175; EC 2.3.2.27]
  105714080: translation initiation factor 5 [K03262]
  EIF5 (105730089): translation initiation factor 5 [K03262]
  PRDX2 (105705932): peroxiredoxin 2/4 [K03386; EC 1.11.1.24]
  PRDX4 (105714745): peroxiredoxin 2/4 [K03386; EC 1.11.1.24]
  EGFR (105721853): epidermal growth factor receptor [K04361; EC 2.7.10.1]
  135271862: epidermal growth factor receptor [K04361; EC 2.7.10.1]
  BRAF (105713739): B-Raf proto-oncogene serine/threonine-protein kinase [K04365; EC 2.7.11.1]
  MAPK3 (105725499): mitogen-activated protein kinase 1/3 [K04371; EC 2.7.11.24]
  MAPK1 (105726903): mitogen-activated protein kinase 1/3 [K04371; EC 2.7.11.24]
  ATF4 (105721811): cyclic AMP-dependent transcription factor ATF-4 [K04374]
  CASP7 (105714169): caspase 7 [K04397; EC 3.4.22.60]
  CASP8 (105712654): caspase 8 [K04398; EC 3.4.22.61]
  TAB2 (105717345): TAK1-binding protein 2 [K04404]
  STK3 (105719654): serine/threonine kinase 3 [K04412]
  MAP3K5 (105732372): mitogen-activated protein kinase kinase kinase 5 [K04426; EC 2.7.11.25]
  MAP3K7 (105711483): mitogen-activated protein kinase kinase kinase 7 [K04427; EC 2.7.11.25]
  MAP2K7 (105706127): mitogen-activated protein kinase kinase 7 [K04431; EC 2.7.12.2]
  MAPK10 (105707006): mitogen-activated protein kinase 10 isoform X1 [K04440; EC 2.7.11.24]
  MAPK8 (105709180): mitogen-activated protein kinase 8 isoform X1 [K04440; EC 2.7.11.24]
  MAPK9 (105716715): mitogen-activated protein kinase 9 isoform X1 [K04440; EC 2.7.11.24]
  JUN (105710356): transcription factor AP-1 [K04448]
  XIAP (105733139): E3 ubiquitin-protein ligase XIAP [K04725; EC 2.3.2.27]
  AIFM1 (105721644): apoptosis-inducing factor 1 [K04727; EC 1.-.-.-]
  ATM (105732487): serine-protein kinase ATM [K04728; EC 2.7.11.1]
  TSPO (105734202): (RefSeq) translocator protein [K05770]
  135271317: translocator protein-like [K05770]
  MFN2 (105731691): (RefSeq) mitofusin-2 [K06030; EC 3.6.5.-]
  ATR (105706527): serine/threonine-protein kinase ATR [K06640; EC 2.7.11.1]
  LMNB2 (105705901): lamin B [K07611]
  LMNB1 (105714218): lamin B [K07611]
  KRAS (105720562): (RefSeq) GTPase KRas isoform X1 [K07827]
  RHOT1 (105715067): mitochondrial Rho GTPase 1 [K07870; EC 3.6.5.-]
  105723668: mitochondrial Rho GTPase 1 [K07870; EC 3.6.5.-]
  HTRA2 (105717145): HtrA serine peptidase 2 [K08669; EC 3.4.21.108]
  105708290: cytochrome c, somatic-like [K08738]
  105717753: cytochrome c [K08738]
  105718311: cytochrome c, somatic-like [K08738]
  105726165: cytochrome c-like [K08738]
  105727063: cytochrome c, somatic-like [K08738]
  105732154: cytochrome c-like [K08738]
  135270409: cytochrome c-like [K08738]
  135271980: cytochrome c [K08738]
  LATS2 (105710245): serine/threonine-protein kinase LATS1/2 [K08791; EC 2.7.11.1]
  LATS1 (105717324): serine/threonine-protein kinase LATS1/2 [K08791; EC 2.7.11.1]
  EIF2AK3 (105731225): eukaryotic translation initiation factor 2-alpha kinase 3 [K08860; EC 2.7.11.1]
  ELF2 (105710735): E74-like factor 1/2/4 [K09428]
  ELF4 (105721643): E74-like factor 1/2/4 [K09428]
  ELF1 (105734069): E74-like factor 1/2/4 [K09428]
  TRAF4 (105715113): TNF receptor-associated factor 4 [K09848]
  TP63 (105714816): tumor protein p63 [K10149]
  BIRC6 (105733131): baculoviral IAP repeat-containing protein 6 (apollon) [K10586; EC 2.3.2.23]
  SAV1 (105719927): scaffold protein salvador [K16686]
  DNM1L (105706652): (RefSeq) dynamin-1-like protein isoform X1 [K17065; EC 3.6.5.5]
  DUSP10 (105722286): dual specificity protein phosphatase 10 [K20216; EC 3.1.3.16, 3.1.3.48]
  PARP1 (105722326): poly [ADP-ribose] polymerase 1 [K24070; EC 2.4.2.30]
